A KEGG organism pathway
Organism: Dermacoccus sp. PAMC28757 (Prokaryotes > Bacteria > Actinomycetota > Dermacoccus)
Projected from a reference pathway through KEGG orthologs, so not all of it need apply to this organism.

Reaction sequence 1
(1) D-Glyceraldehyde 3-phosphate + Pyruvate <=> 1-Deoxy-D-xylulose 5-phosphate. Pyruvate + D-Glyceraldehyde 3-phosphate <=> 1-Deoxy-D-xylulose 5-phosphate + CO2 (R05636, EC 2.2.1.7). Catalysed by 1-deoxy-D-xylulose-5-phosphate synthase: H7F30_11705.
(2) 1-Deoxy-D-xylulose 5-phosphate => 2-C-Methyl-D-erythritol 4-phosphate. 2-C-Methyl-D-erythritol 4-phosphate + NADP+ <=> 1-Deoxy-D-xylulose 5-phosphate + NADPH + H+ (R05688, EC 1.1.1.267). Catalysed by 1-deoxy-D-xylulose-5-phosphate reductoisomerase: H7F30_08795.
(3) 2-C-Methyl-D-erythritol 4-phosphate => 4-(Cytidine 5'-diphospho)-2-C-methyl-D-erythritol. 2-C-Methyl-D-erythritol 4-phosphate + CTP <=> 4-(Cytidine 5'-diphospho)-2-C-methyl-D-erythritol + Diphosphate (R05633, EC 2.7.7.60). Catalysed by 2-C-methyl-D-erythritol 4-phosphate cytidylyltransferase: H7F30_06220.
(4) 4-(Cytidine 5'-diphospho)-2-C-methyl-D-erythritol => 2-Phospho-4-(cytidine 5'-diphospho)-2-C-methyl-D-erythritol. 4-(Cytidine 5'-diphospho)-2-C-methyl-D-erythritol + ATP <=> 2-Phospho-4-(cytidine 5'-diphospho)-2-C-methyl-D-erythritol + ADP (R05634, EC 2.7.1.148). Catalysed by 4-diphosphocytidyl-2-C-methyl-D-erythritol kinase: H7F30_06700.
(5) 2-Phospho-4-(cytidine 5'-diphospho)-2-C-methyl-D-erythritol => 2-C-Methyl-D-erythritol 2,4-cyclodiphosphate. 2-Phospho-4-(cytidine 5'-diphospho)-2-C-methyl-D-erythritol <=> 2-C-Methyl-D-erythritol 2,4-cyclodiphosphate + CMP (R05637, EC 4.6.1.12). Catalysed by 2-C-methyl-D-erythritol 2,4-cyclodiphosphate synthase: H7F30_06225.
(6) 2-C-Methyl-D-erythritol 2,4-cyclodiphosphate => 1-Hydroxy-2-methyl-2-butenyl 4-diphosphate. 2-C-Methyl-D-erythritol 2,4-cyclodiphosphate + 2 Reduced ferredoxin <=> 1-Hydroxy-2-methyl-2-butenyl 4-diphosphate + H2O + 2 Oxidized ferredoxin (R08689, EC 1.17.7.1). Catalysed by (E)-4-hydroxy-3-methylbut-2-enyl-diphosphate synthase: ispG (H7F30_08810). Alternatively: 1-Hydroxy-2-methyl-2-butenyl 4-diphosphate + H2O + Oxidized flavodoxin <=> 2-C-Methyl-D-erythritol 2,4-cyclodiphosphate + Reduced flavodoxin (R10859, EC 1.17.7.3). Catalysed by (E)-4-hydroxy-3-methylbut-2-enyl-diphosphate synthase: ispG.
(7) 1-Hydroxy-2-methyl-2-butenyl 4-diphosphate => Isopentenyl diphosphate. 1-Hydroxy-2-methyl-2-butenyl 4-diphosphate + 2 Reduced ferredoxin + 2 H+ <=> Isopentenyl diphosphate + 2 Oxidized ferredoxin + H2O (R05884, EC 1.17.7.4). Catalysed by 4-hydroxy-3-methylbut-2-en-1-yl diphosphate reductase: H7F30_14110.
(8) Isopentenyl diphosphate <=> Dimethylallyl diphosphate (R01123, EC 5.3.3.2). Catalysed by isopentenyl-diphosphate Delta-isomerase: idi (H7F30_01065).

Reaction sequence 2
(1) Dimethylallyl diphosphate + Isopentenyl diphosphate => Geranyl diphosphate. Dimethylallyl diphosphate + Isopentenyl diphosphate <=> Diphosphate + Geranyl diphosphate (R01658, EC 2.5.1.1). Catalysed by geranylgeranyl diphosphate synthase, type I: H7F30_11975, H7F30_01070.
(2) Geranyl diphosphate + Isopentenyl diphosphate => trans,trans-Farnesyl diphosphate. Geranyl diphosphate + Isopentenyl diphosphate <=> Diphosphate + trans,trans-Farnesyl diphosphate (R02003, EC 2.5.1.10). Catalysed by geranylgeranyl diphosphate synthase, type I: H7F30_11975, H7F30_01070.
(3) trans,trans-Farnesyl diphosphate + Isopentenyl diphosphate => Geranylgeranyl diphosphate. trans,trans-Farnesyl diphosphate + Isopentenyl diphosphate <=> Diphosphate + Geranylgeranyl diphosphate (R02061, EC 2.5.1.29). Catalysed by geranylgeranyl diphosphate synthase, type I: H7F30_11975, H7F30_01070.

Further reactions
  Acetyl-CoA <=> Acetoacetyl-CoA. 2 Acetyl-CoA <=> CoA + Acetoacetyl-CoA (R00238, EC 2.3.1.9). Catalysed by acetyl-CoA C-acetyltransferase: H7F30_06895, H7F30_13310, H7F30_14520.
  Geranyl diphosphate + Isopentenyl diphosphate => 2-cis,6-trans-Farnesyl diphosphate. Geranyl diphosphate + Isopentenyl diphosphate <=> 2-cis,6-trans-Farnesyl diphosphate + Diphosphate (R08528, EC 2.5.1.68). Catalysed by short-chain Z-isoprenyl diphosphate synthase: H7F30_07010.
  1-Hydroxy-2-methyl-2-butenyl 4-diphosphate => Dimethylallyl diphosphate. Dimethylallyl diphosphate + 2 Oxidized ferredoxin + H2O <=> 1-Hydroxy-2-methyl-2-butenyl 4-diphosphate + 2 Reduced ferredoxin + 2 H+ (R08210, EC 1.17.7.4). Catalysed by 4-hydroxy-3-methylbut-2-en-1-yl diphosphate reductase: H7F30_14110.
  trans,trans-Farnesyl diphosphate => di-trans,poly-cis-Undecaprenyl diphosphate. trans,trans-Farnesyl diphosphate + 8 Isopentenyl diphosphate <=> di-trans,poly-cis-Undecaprenyl diphosphate + 8 Diphosphate (R06447, EC 2.5.1.31). Catalysed by undecaprenyl diphosphate synthase: H7F30_09220.

Compounds on the reference map, across all species
Pyruvate; Acetyl-CoA; D-Glyceraldehyde 3-phosphate; Isopentenyl diphosphate; Dimethylallyl diphosphate; Acetoacetyl-CoA; Geranyl diphosphate; Geranylgeranyl diphosphate; (S)-3-Hydroxy-3-methylglutaryl-CoA; (R)-Mevalonate; trans,trans-Farnesyl diphosphate; (R)-5-Phosphomevalonate; (2E,6E)-Farnesol; (R)-5-Diphosphomevalonate; all-trans-Hexaprenyl diphosphate; cis-1,4-Polyisoprene; 2-trans,6-trans-Farnesal; all-trans-Nonaprenyl diphosphate; all-trans-Octaprenyl diphosphate; all-trans-Heptaprenyl diphosphate; Protein C-terminal S-farnesyl-L-cysteine; di-trans,poly-cis-Undecaprenyl diphosphate; Protein C-terminal S-farnesyl-L-cysteine methyl ester; Phytyl diphosphate; ditrans,polycis-Polyprenyl diphosphate; Polyprenol; 2-C-Methyl-D-erythritol 4-phosphate; 4-(Cytidine 5'-diphospho)-2-C-methyl-D-erythritol; 2-Phospho-4-(cytidine 5'-diphospho)-2-C-methyl-D-erythritol; 1-Deoxy-D-xylulose 5-phosphate; 2-C-Methyl-D-erythritol 2,4-cyclodiphosphate; 1-Hydroxy-2-methyl-2-butenyl 4-diphosphate; Isoprene; 2-cis,6-trans-Farnesyl diphosphate; all-trans-Decaprenyl diphosphate; trans,octacis-Decaprenyl diphosphate; Farnesylcysteine; 2-cis,6-cis-Farnesyl diphosphate; tritrans,heptacis-Undecaprenyl diphosphate; trans,polycis-Polyprenyl diphosphate; S-Farnesyl protein; trans,trans-Farnesyl phosphate; Isopentenyl phosphate; (R)-Mevalonate 3-phosphate; (R)-Mevalonate 3,5-bisphosphate; trans-Anhydromevalonate 5-phosphate

This pathway is Terpenoid backbone biosynthesis - Dermacoccus sp. PAMC28757.
KEGG pathway derm00900
Class: Metabolism > Metabolism of terpenoids and polyketides

Terpenoids, also known as isoprenoids, are a large class of natural products consisting of isoprene (C5) units. There are two biosynthetic pathways, the mevalonate pathway and the non-mevalonate pathway or the MEP/DOXP pathway, for the terpenoid building blocks: isopentenyl diphosphate (IPP) and dimethylallyl diphosphate (DMAPP). The action of prenyltransferases then generates higher-order building blocks: geranyl diphosphate (GPP), farsenyl diphosphate (FPP), and geranylgeranyl diphosphate (GGPP), which are the precursors of monoterpenoids (C10), sesquiterpenoids (C15), and diterpenoids (C20), respectively. Condensation of these building blocks gives rise to the precursors of sterols (C30) and carotenoids (C40). The MEP/DOXP pathway is absent in higher animals and fungi, but in green plants the MEP/DOXP and mevalonate pathways co-exist in separate cellular compartments. The MEP/DOXP pathway, operating in the plastids, is responsible for the formation of essential oil monoterpenes and linalyl acetate, some sesquiterpenes, diterpenes, and carotenoids and phytol. The mevalonate pathway, operating in the cytosol, gives rise to triterpenes, sterols, and most sesquiterpenes.

Modules complete in this genome
  C10-C20 isoprenoid biosynthesis, bacteria (M00364)
  C10-C20 isoprenoid biosynthesis, archaea (M00365)
  C5 isoprenoid biosynthesis, non-mevalonate pathway (M00096)

Related pathways
  Glycolysis / Gluconeogenesis; Ubiquinone and other terpenoid-quinone biosynthesis; Cysteine and methionine metabolism; Carotenoid biosynthesis
